# Homologous recombination - Acromyrmex echinatior (Panamanian leafcutter ant)
KEGG pathway aec03440
Organism: Acromyrmex echinatior (Panamanian leafcutter ant) (Eukaryotes > Animals > Insects > Hymenoptera)
The steps and any description are KEGG's general ones. This genome's genes are matched to them by orthology.
Class: Genetic Information Processing > Replication and repair

Homologous recombination (HR) is essential for the accurate repair of DNA double-strand breaks (DSBs), potentially lethal lesions. HR takes place in the late S-G2 phase of the cell cycle and involves the generation of a single-stranded region of DNA, followed by strand invasion, formation of a Holliday junction, DNA synthesis using the intact strand as a template, branch migration and resolution. It is investigated that RecA/Rad51 family proteins play a central role. The breast cancer susceptibility protein Brca2 and the RecQ helicase BLM (Bloom syndrome mutated) are tumor suppressors that maintain genome integrity, at least in part, through HR.

Interactions and regulation (reference wiring, genes placed by orthology):
Key: -> activation, -| inhibition, => induced expression, =| repressed expression, --- binding, -+- dissociation, ..> indirect effect, -/- lost interaction, ... state change.
tefu phosphorylates 105150142 [BRCA1]
105150142 [BRCA1] --- 105145477 [BRIP1]; 105147697 [BARD1]; 105151111 [RBBP8]
105150142 [BRCA1] is linked to 105149590 [BRCA2] and Sem1 (relation type not given)
105151111 [RBBP8] --- mre11
105145477 [BRIP1] --- mus101
105149590 [BRCA2] --- Sem1
105151084 [BABAM] --- 105152756 [BRE]; 105144963 [BRCC3]

Genes:
mtSSB (105142971): single-stranded DNA-binding protein, mitochondrial [K03111]
mre11 (105150488): double-strand break repair protein MRE11A [K10865]
tefu (105153144): serine-protein kinase ATM [K04728; EC 2.7.11.1]
105150142: uncharacterized protein LOC105150142 [K10605; EC 2.3.2.27]
105147697: BRCA1-associated RING domain protein 1 isoform X1 [K10683]
105151111: DNA endonuclease RBBP8-like [K20773; EC 3.1.-.-]
105145477: Fanconi anemia group J protein homolog isoform X1 [K15362; EC 5.6.2.3]
mus101 (105144286): DNA topoisomerase 2-binding protein 1-A isoform X1 [K10728]
105151084: BRISC and BRCA1-A complex member 1-like [K20776]
105152756: BRCA1-A complex subunit BRE-like [K12173]
105144963: lys-63-specific deubiquitinase BRCC36-like isoform X1 [K11864; EC 3.4.19.-]
105149590: breast cancer type 2 susceptibility protein-like isoform X1 [K08775]
Sem1 (105154766): 26S proteasome complex subunit DSS1 isoform X1 [K10881]
RpA-70 (105152242): replication protein A 70 kDa DNA-binding subunit [K07466]
105146264: replication protein A 32 kDa subunit [K10739]
105151738: uncharacterized protein LOC105151738 [K10740]
105150577: DNA repair protein RAD51 homolog B [K04482]
105150204: DNA repair protein RAD52 homolog isoform X1 [K10873]
Rad51D (105144287): DNA repair protein RAD51 homolog 4 [K10871]
Xrcc2 (105146344): DNA repair protein XRCC2 [K10879]
105153353: DNA repair protein XRCC3-like isoform X1 [K10880]
okr (105146529): DNA repair and recombination protein RAD54-like [K10875; EC 5.6.2.-]
105151085: DNA repair and recombination protein RAD54B-like [K10877; EC 5.6.2.-]
PolD1 (105142942): DNA polymerase delta catalytic subunit isoform X1 [K02327; EC 2.7.7.7]
105150587: DNA polymerase delta subunit 2-like isoform X1 [K02328]
105153574: DNA polymerase delta small subunit-like [K02328]
105148906: DNA polymerase delta subunit 3-like [K03504]
Blm (105147250): Bloom syndrome protein homolog isoform X1 [K10901; EC 5.6.2.4]
Top3beta (105144100): DNA topoisomerase 3-beta-1 [K03165; EC 5.6.2.1]
105151656: DNA topoisomerase 3-alpha-like [K03165; EC 5.6.2.1]
mus81 (105152759): crossover junction endonuclease MUS81 [K08991; EC 3.1.22.-]
mms4 (105152272): crossover junction endonuclease EME1 [K10882; EC 3.1.22.-]
